Pathway: Alanine, aspartate and glutamate metabolism - Burkholderia cenocepacia H111
KEGG pathway bceo00250
Organism: Burkholderia cenocepacia H111 (Prokaryotes > Bacteria > Betaproteobacteria > Burkholderia)
Derived from the reference map by orthology, which does not show that the pathway is active here.
Class: Metabolism > Amino acid metabolism

## GABA (gamma-Aminobutyrate) shunt (module M00027, partly present)
1) L-Glutamate => 4-Aminobutanoate. Reaction R00261. No gene is listed for this step.
2) 4-Aminobutanoate <=> Succinate semialdehyde. 4-Aminobutanoate + 2-Oxoglutarate <=> Succinate semialdehyde + L-Glutamate (R01648, EC 2.6.1.19). Catalysed by 4-aminobutyrate aminotransferase: I35_6458.
3) Succinate semialdehyde => Succinate. Succinate semialdehyde + NAD+ + H2O <=> Succinate + NADH + H+ (R00713, EC 1.2.1.16). Catalysed by succinate-semialdehyde dehydrogenase / glutarate-semialdehyde dehydrogenase: I35_5966, gabD (I35_7400), I35_5396, gabD (I35_6459). Alternatively: Succinate semialdehyde + NADP+ + H2O <=> Succinate + NADPH + H+ (R00714, EC 1.2.1.16, 1.2.1.79). Catalysed by succinate-semialdehyde dehydrogenase / glutarate-semialdehyde dehydrogenase: I35_5966, gabD, I35_5396.

## Further reactions
L-Glutamate <=> Ammonia + 2-Oxoglutarate. L-Glutamate + NAD+ + H2O <=> 2-Oxoglutarate + Ammonia + NADH + H+ (R00243, EC 1.4.1.2, 1.4.1.3). Catalysed by glutamate dehydrogenase (NAD(P)+): I35_0516; glutamate dehydrogenase: I35_5701.
L-Glutamate <=> Ammonia + 2-Oxoglutarate. L-Glutamate + NADP+ + H2O <=> 2-Oxoglutarate + Ammonia + NADPH + H+ (R00248, EC 1.4.1.13, 1.4.1.3). Catalysed by glutamate dehydrogenase (NAD(P)+): I35_0516; glutamate synthase (NADPH) large chain: gltl (I35_0278); glutamate synthase (NADPH) small chain: gltD (I35_0279).
L-Glutamine + 2-Oxoglutarate => L-Glutamate. 2 L-Glutamate + NADP+ <=> L-Glutamine + 2-Oxoglutarate + NADPH + H+ (R00114, EC 1.4.1.13). Catalysed by glutamate synthase (NADPH) large chain: gltl; glutamate synthase (NADPH) small chain: gltD.
L-Glutamate => L-Glutamine. ATP + L-Glutamate + Ammonia <=> ADP + Orthophosphate + L-Glutamine (R00253, EC 6.3.1.2). Catalysed by glutamine synthetase: puuA (I35_5935), glnA (I35_2151), I35_2165, I35_3068.
L-Glutamine => Ammonia + L-Glutamate. L-Glutamine + H2O <=> L-Glutamate + Ammonia (R00256, EC 3.5.1.2, 6.3.5.5). Catalysed by glutaminase: glsA (I35_6060); carbamoyl-phosphate synthase large subunit: carB (I35_1177); carbamoyl-phosphate synthase small subunit: carA (I35_1175).
L-Glutamine => Carbamoyl phosphate. 2 ATP + L-Glutamine + HCO3- + H2O <=> 2 ADP + Orthophosphate + L-Glutamate + Carbamoyl phosphate (R00575, EC 6.3.5.5). Catalysed by carbamoyl-phosphate synthase large subunit: carB; carbamoyl-phosphate synthase small subunit: carA.
L-Glutamine => D-Glucosamine 6-phosphate. L-Glutamine + D-Fructose 6-phosphate <=> L-Glutamate + D-Glucosamine 6-phosphate (R00768, EC 2.6.1.16). Catalysed by glutamine---fructose-6-phosphate transaminase (isomerizing): glmS4 (I35_5071), glmS (I35_1216), glmS2 (I35_4371), glmS1 (I35_3057), I35_2894.
L-Glutamine => 5-Phosphoribosylamine. 5-Phosphoribosylamine + Diphosphate + L-Glutamate <=> L-Glutamine + 5-Phospho-alpha-D-ribose 1-diphosphate + H2O (R01072, EC 2.4.2.14). Catalysed by amidophosphoribosyltransferase: purF (I35_4920).
(S)-1-Pyrroline-5-carboxylate <=> L-Glutamate. (S)-1-Pyrroline-5-carboxylate + NAD+ + 2 H2O <=> L-Glutamate + NADH + H+ (R00707, EC 1.2.1.88). Catalysed by RHH-type transcriptional regulator, proline utilization regulon repressor / proline dehydrogenase / delta 1-pyrroline-5-carboxylate dehydrogenase: putA (I35_0044).
(S)-1-Pyrroline-5-carboxylate <=> L-Glutamate. (S)-1-Pyrroline-5-carboxylate + NADP+ + 2 H2O <=> L-Glutamate + NADPH + H+ (R00708, EC 1.2.1.88). Catalysed by RHH-type transcriptional regulator, proline utilization regulon repressor / proline dehydrogenase / delta 1-pyrroline-5-carboxylate dehydrogenase: putA.
L-Alanine <=> Pyruvate. L-Alanine + 2-Oxoglutarate <=> Pyruvate + L-Glutamate (R00258, EC 2.6.1.2). Catalysed by alanine-synthesizing transaminase: I35_1847.
Pyruvate => L-Alanine. L-Alanine + NAD+ + H2O <=> Pyruvate + Ammonia + NADH + H+ (R00396, EC 1.4.1.1). Catalysed by alanine dehydrogenase: ald (I35_5204).
L-Aspartate => Oxaloacetate. L-Aspartate + H2O + Oxygen <=> Oxaloacetate + Ammonia + Hydrogen peroxide (R00357, EC 1.4.3.16). Catalysed by L-aspartate oxidase: nadB (I35_2575).
L-Asparagine => L-Aspartate. L-Asparagine + H2O <=> L-Aspartate + Ammonia (R00485, EC 3.5.1.1). Catalysed by L-asparaginase: ansB (I35_1873); L-asparaginase / beta-aspartyl-peptidase: I35_5140.
L-Aspartate => Fumarate. L-Aspartate <=> Fumarate + Ammonia (R00490, EC 4.3.1.1). Catalysed by aspartate ammonia-lyase: aspA (I35_5037).
L-Aspartate <=> L-Asparagine. ATP + L-Aspartate + L-Glutamine + H2O <=> AMP + Diphosphate + L-Asparagine + L-Glutamate (R00578, EC 6.3.5.4). Catalysed by asparagine synthase (glutamine-hydrolysing): I35_5880, I35_1756.
L-Aspartate => N6-(1,2-Dicarboxyethyl)-AMP. GTP + IMP + L-Aspartate <=> GDP + Orthophosphate + N6-(1,2-Dicarboxyethyl)-AMP (R01135, EC 6.3.4.4). Catalysed by adenylosuccinate synthase: I35_7896, purA (I35_1791).
N6-(1,2-Dicarboxyethyl)-AMP => Fumarate. N6-(1,2-Dicarboxyethyl)-AMP <=> Fumarate + AMP (R01083, EC 4.3.2.2). Catalysed by adenylosuccinate lyase: purB (I35_0514).
L-Aspartate => N-Carbamoyl-L-aspartate. Carbamoyl phosphate + L-Aspartate <=> Orthophosphate + N-Carbamoyl-L-aspartate (R01397, EC 2.1.3.2). Catalysed by aspartate carbamoyltransferase catalytic subunit: pyrB (I35_0725), I35_5839.
L-Aspartate => N-(L-Arginino)succinate. ATP + L-Citrulline + L-Aspartate <=> AMP + Diphosphate + N-(L-Arginino)succinate (R01954, EC 6.3.4.5). Catalysed by argininosuccinate synthase: argG (I35_4645).
N-(L-Arginino)succinate => Fumarate. N-(L-Arginino)succinate <=> Fumarate + L-Arginine (R01086, EC 4.3.2.1). Catalysed by argininosuccinate lyase: argH (I35_2499).
